Protoporphyrin-IX biosynthesis in Bacillus licheniformis DSM 13 = ATCC 14580

Class: Porphyrin-containing compound metabolism. Proteins placed by automatic annotation (unreviewed entries).

Sub-pathway: coproporphyrinogen-III from 5-aminolevulinate
Step 1 of 4: porphobilinogen synthase (EC 4.2.1.24). Genes: hemB (BL00627, Q65GK3), BL05279 (Q65GZ0)
  2 5-aminolevulinate = porphobilinogen + 2 H2O + H(+) [RHEA:24064]
Step 3 of 4: uroporphyrinogen-III synthase (EC 4.2.1.75). Genes: hemD (BL00626, Q65GK2)
  hydroxymethylbilane = uroporphyrinogen III + H2O [RHEA:18965]
Step 4 of 4: uroporphyrinogen decarboxylase (EC 4.1.1.37). Genes: hemE (BL01072, Q62X56)
  uroporphyrinogen III + 4 H(+) = coproporphyrinogen III + 4 CO2 [RHEA:19865]
